Cofactor and Prosthetic Group Biosynthesis in Levyella massiliensis 9403326
Subsystem of EMBL GEMs Levyella massiliensis 9403326, a genome-scale metabolic model of Levyella massiliensis 9403326. It holds 56 reactions and 40 genes.
The model file names no subsystems; reactions are grouped by the subsystem or pathway that their identifiers have in BiGG, VMH, KEGG or MetaCyc, so a group may be only a fragment of its pathway.

reaction | equation | compartment | EC | gene rule | PMID
4-amino-4-deoxychorismate synthase | Chorismate + L-Glutamine => 4-amino-4-deoxychorismate + L-Glutamate | cytosol | 2.6.1.85 | WP_019189389.1 and WP_019189390.1 | -
4-aminobenzoate synthase | 4-amino-4-deoxychorismate => 4-Aminobenzoate + H+ + Pyruvate | cytosol | 4.1.3.38 | WP_084765337.1 | -
1-deoxy-D-xylulose 5-phosphate synthase | Glyceraldehyde 3-phosphate + H+ + Pyruvate => CO2 + 1-deoxy-D-xylulose 5-phosphate | cytosol | 2.2.1.7 | - | -
1-deoxy-D-xylulose reductoisomerase | 1-deoxy-D-xylulose 5-phosphate + H+ + Nicotinamide adenine dinucleotide phosphate - reduced => 2-C-methyl-D-erythritol 4-phosphate + Nicotinamide adenine dinucleotide phosphate | cytosol | 1.1.1.267 | - | -
2-C-methyl-D-erythritol 4-phosphate cytidylyltransferase | 2-C-methyl-D-erythritol 4-phosphate + CTP + H+ => 4-(cytidine 5'-diphospho)-2-C-methyl-D-erythritol + Diphosphate | cytosol | 2.7.7.60 | WP_084765201.1 | -
4-(cytidine 5'-diphospho)-2-C-methyl-D-erythritol kinase | 4-(cytidine 5'-diphospho)-2-C-methyl-D-erythritol + ATP => 2-phospho-4-(cytidine 5'-diphospho)-2-C-methyl-D-erythritol + ADP + H+ | cytosol | 2.7.1.148 | WP_019189515.1 | -
2-C-methyl-D-erythritol 2,4-cyclodiphosphate synthase | 2-phospho-4-(cytidine 5'-diphospho)-2-C-methyl-D-erythritol => 2-C-methyl-D-erythritol 2,4-cyclodiphosphate + CMP | cytosol | 4.6.1.12 | WP_019190368.1 | -
2C-methyl-D-erythritol 2,4 cyclodiphosphate dehydratase | 2-C-methyl-D-erythritol 2,4-cyclodiphosphate + Nicotinamide adenine dinucleotide - reduced => 1-hydroxy-2-methyl-2-(E)-butenyl 4-diphosphate + H2O + Nicotinamide adenine dinucleotide | cytosol | - | WP_019189979.1 | -
1-hydroxy-2-methyl-2-(E)-butenyl 4-diphosphate reductase (dmpp) | H+ + 1-hydroxy-2-methyl-2-(E)-butenyl 4-diphosphate + Nicotinamide adenine dinucleotide - reduced => Dimethylallyl diphosphate + H2O + Nicotinamide adenine dinucleotide | cytosol | 1.17.1.2 | WP_019189916.1 | -
Dimethylallyltranstransferase | Dimethylallyl diphosphate + Isopentenyl diphosphate => Geranyl diphosphate + Diphosphate | cytosol | 2.5.1.1 | WP_084765254.1 | -
Geranyltranstransferase | Geranyl diphosphate + Isopentenyl diphosphate => Farnesyl diphosphate + Diphosphate | cytosol | 2.5.1.10 | WP_084765254.1 | -
Octaprenyl pyrophosphate synthase | Farnesyl diphosphate + 5 Isopentenyl diphosphate => All-trans-Octaprenyl diphosphate + 5 Diphosphate | cytosol | 2.5.1.90 | - | -
1,4-dihydroxy-2-naphthoate octaprenyltransferase | 1,4-Dihydroxy-2-naphthoate + All-trans-Octaprenyl diphosphate => 2-Demethylmenaquinone 8 + CO2 + H+ + Diphosphate | cytosol | - | - | -
Undecaprenyl diphosphate synthase | Farnesyl diphosphate + 8 Isopentenyl diphosphate => 8 Diphosphate + Undecaprenyl diphosphate | cytosol | 2.5.1, 2.5.1.31, 2.5.1. | WP_019189982.1 | -
Isopentenyl-diphosphate D-isomerase | Isopentenyl diphosphate <=> Dimethylallyl diphosphate | cytosol | 5.3.3.2 | WP_084765321.1 | -
1-hydroxy-2-methyl-2-(E)-butenyl 4-diphosphate reductase (ipdp) | H+ + 1-hydroxy-2-methyl-2-(E)-butenyl 4-diphosphate + Nicotinamide adenine dinucleotide - reduced => H2O + Isopentenyl diphosphate + Nicotinamide adenine dinucleotide | cytosol | 1.17.1.2 | WP_019189916.1 | -
Thiazole phosphate synthesis | ATP + L-Cysteine + 1-deoxy-D-xylulose 5-phosphate + L-Tyrosine => 4-Methyl-5-(2-phosphoethyl)-thiazole + L-Alanine + AMP + CO2 + H+ + H2O + Diphosphate + 4-Hydroxy-benzyl alcohol | cytosol | - | WP_019189689.1 and WP_040942713.1 | -
Thiamine-phosphate diphosphorylase | 2-Methyl-4-amino-5-hydroxymethylpyrimidine diphosphate + 4-Methyl-5-(2-phosphoethyl)-thiazole + H+ => Diphosphate + Thiamin monophosphate | cytosol | 2.5.1.3 | - | -
Thiamine-phosphate kinase | ATP + Thiamin monophosphate => ADP + Thiamine diphosphate | cytosol | 2.7.4.16 | - | -
Thiamin pyrophosphatase | H2O + Thiamine diphosphate => H+ + Phosphate + Thiamin monophosphate | cytosol | 3.6.1.15 | WP_019190327.1 or WP_019190668.1 | -
Alanine transaminase | L-Alanine + Pyridoxal 5'-phosphate => Pyridoxamine 5'-phosphate + Pyruvate | cytosol | - | - | -
Hypothetical enyme | H2O + Pyridoxamine 5'-phosphate => Phosphate + Pyridoxamine | cytosol | 3.1.3.74 | - | -
Pyridoxamine kinase | ATP + Pyridoxamine => ADP + H+ + Pyridoxamine 5'-phosphate | cytosol | 2.7.1.35 | WP_019189731.1 | -
Pyridoxamine 5'-phosphate oxidase | H2O + O2 + Pyridoxamine 5'-phosphate => Hydrogen peroxide + Ammonium + Pyridoxal 5'-phosphate | cytosol | 1.4.3.5 | WP_052332300.1 | -
Pyridoxal 5-phosphate phosphatase | H2O + Pyridoxal 5'-phosphate => Phosphate + Pyridoxal | cytosol | 3.1.3.74 | WP_019189760.1 or WP_019190310.1 or WP_084765228.1 | -
Pyridoxal kinase | ATP + Pyridoxal => ADP + H+ + Pyridoxal 5'-phosphate | cytosol | 2.7.1.35 | WP_019189731.1 | -
Dihydrofolate synthase | ATP + Dihydropteroate + L-Glutamate => ADP + 7,8-Dihydrofolate + H+ + Phosphate | cytosol | 6.3.2.17 | WP_019189638.1 or WP_019189976.1 or WP_019189977.1 | -
Dihydrofolate reductase | 7,8-Dihydrofolate + H+ + Nicotinamide adenine dinucleotide phosphate - reduced <=> Nicotinamide adenine dinucleotide phosphate + 5,6,7,8-Tetrahydrofolate | cytosol | 1.5.1.3 | WP_019189575.1 | -
GDP diphosphokinase | ATP + GDP => AMP + H+ + Guanosine 3',5'-bis(diphosphate) | cytosol | 2.7.6.5 | WP_019189888.1 | -
Guanosine-3',5'-bis(diphosphate) 3'-diphosphatase | H2O + Guanosine 3',5'-bis(diphosphate) => GDP + Diphosphate | cytosol | 3.1.7.2 | - | -
Glutathione oxidoreductase | Oxidized glutathione + H+ + Nicotinamide adenine dinucleotide phosphate - reduced <=> 2 Reduced glutathione + Nicotinamide adenine dinucleotide phosphate | cytosol | 1.8.1.7 | - | -
GTP cyclohydrolase I | GTP + H2O => 2-Amino-4-hydroxy-6-(erythro-1,2,3-trihydroxypropyl)dihydropteridine triphosphate + Formate + H+ | cytosol | 3.5.4.16 | WP_040942625.1 | -
Dihydroneopterin triphosphate pyrophosphatase | 2-Amino-4-hydroxy-6-(erythro-1,2,3-trihydroxypropyl)dihydropteridine triphosphate + H2O => Dihydroneopterin monophosphate + H+ + Diphosphate | cytosol | 3.6.1.67 | WP_019190668.1 | -
Dihydroneopterin monophosphate dephosphorylase | Dihydroneopterin monophosphate + H2O => Dihydroneopterin + Phosphate | cytosol | 3.6.1.- | WP_019190377.1 | -
GTP diphosphokinase | ATP + GTP => AMP + Guanosine 3'-diphosphate 5'-triphosphate + H+ | cytosol | 2.7.6.5 | WP_019189888.1 | -
Guanosine 3'-diphosphate 5'-triphosphate 3'-diphosphatase | Guanosine 3'-diphosphate 5'-triphosphate + H2O => GTP + Diphosphate | cytosol | 3.1.7.2 | - | -
Hydroxymethylpyrimidine kinase (ATP) | 4-Amino-5-hydroxymethyl-2-methylpyrimidine + ATP => 4-Amino-2-methyl-5-phosphomethylpyrimidine + ADP + H+ | cytosol | 2.7.1.49 | WP_019189731.1 | -
Phosphomethylpyrimidine kinase | 4-Amino-2-methyl-5-phosphomethylpyrimidine + ATP => 2-Methyl-4-amino-5-hydroxymethylpyrimidine diphosphate + ADP | cytosol | 2.7.4.7 | WP_019189731.1 | -
2-Methyl-4-amino-5-hydroxymethylpyrimidine diphosphatase | 2-Methyl-4-amino-5-hydroxymethylpyrimidine diphosphate + H2O => 4-Amino-2-methyl-5-phosphomethylpyrimidine + H+ + Phosphate | cytosol | - | WP_019189760.1 or WP_019190310.1 or WP_019190327.1 or WP_019190668.1 | -
NAD diphosphatase | H2O + Nicotinamide adenine dinucleotide => AMP + 2 H+ + NMN | cytosol | 3.6.1.9 | WP_019189526.1 | -
NAD kinase | ATP + Nicotinamide adenine dinucleotide => ADP + H+ + Nicotinamide adenine dinucleotide phosphate | cytosol | 2.7.1.23 | WP_019189829.1 | -
NAD synthase (nh3) | ATP + Deamino-NAD+ + Ammonium => AMP + H+ + Nicotinamide adenine dinucleotide + Diphosphate | cytosol | 6.3.1.5 | WP_084765316.1 | -
Nicotinamidase | H2O + Nicotinamide => Nicotinate + Ammonium | cytosol | 3.5.1.19 | WP_019190736.1 | -
Naphthoate synthase | O-Succinylbenzoyl-CoA => Coenzyme A + 1,4-Dihydroxy-2-naphthoate | cytosol | 4.1.3.36 | - | -
Pantothenate kinase | ATP + (R)-Pantothenate => D-4'-Phosphopantothenate + ADP + H+ | cytosol | 2.7.1.33 | WP_019190057.1 or WP_019190673.1 | -
Phosphopantothenate-cysteine ligase | D-4'-Phosphopantothenate + CTP + L-Cysteine => N-((R)-4-Phosphopantothenoyl)-L-cysteine + CMP + H+ + Diphosphate | cytosol | 6.3.2.5 | WP_019190023.1 | -
Phosphopantothenoylcysteine decarboxylase | N-((R)-4-Phosphopantothenoyl)-L-cysteine + H+ => CO2 + Pantetheine 4'-phosphate | cytosol | 4.1.1.36 | WP_019190023.1 | -
Pantetheine-phosphate adenylyltransferase | ATP + H+ + Pantetheine 4'-phosphate => Dephospho-CoA + Diphosphate | cytosol | 2.7.7.3 | WP_019190007.1 | -
Dephospho-CoA kinase | ATP + Dephospho-CoA => ADP + Coenzyme A + H+ | cytosol | 2.7.1.24 | WP_084765220.1 or WP_084765221.1 | -
Riboflavin kinase | ATP + Riboflavin => ADP + FMN + H+ | cytosol | 2.7.1.26 | WP_084765244.1 | -
FMN adenylyltransferase | ATP + FMN + H+ => Flavin adenine dinucleotide oxidized + Diphosphate | cytosol | 2.7.7.2 | WP_084765244.1 | -
FMN reductase | FMN + H+ + Nicotinamide adenine dinucleotide - reduced => Reduced FMN + Nicotinamide adenine dinucleotide | cytosol | 1.5.1.42 | WP_019189678.1 | -
4-Hydroxy-L-threonine kinase | 4-Hydroxy-L-threonine + ATP => ADP + H+ + O-Phospho-4-hydroxy-L-threonine | cytosol | 2.7.1 | - | -
4-Hydroxy-L-threonine synthase | H2O + O-Phospho-4-hydroxy-L-threonine => 4-Hydroxy-L-threonine + Phosphate | cytosol | 4.2.3.1 | WP_019189751.1 | -
Pyridoxine 5-phosphate phosphatase | H2O + Pyridoxine 5'-phosphate => Phosphate + Pyridoxine | cytosol | 3.1.3.74 | WP_019190310.1 | -
Pyridoxine kinase | ATP + Pyridoxine => ADP + H+ + Pyridoxine 5'-phosphate | cytosol | 2.7.1.35 | WP_019189731.1 | -